Organism: Homo sapiens
Evidence: text mining, prediction, high-throughput screens or automatic expansion of pathway diagrams; not curated as such by hand

Text-mined or predicted regulation:
- HIF1A (Hypoxia-inducible factor 1-alpha) induces transcription of [this gene product] [ExTRI; PMID 19726677, 24421387]
- Transcription factors without a cited paper, each regulates transcription of [this gene product]: CEBPA, ESR1, ETS1, FOXA1, FOXP1, MITF, PRDM14, STAT1, TFAP2C [PAZAR, DoRothEA confidence D]; CTCF [ENCODE-proximal, PAZAR, DoRothEA confidence D]

Target: HIF1AN
Identifier: Q9NWT6
Protein name: Hypoxia-inducible factor 1-alpha inhibitor